SHC-mediated cascade:FGFR2

Organism: Canis familiaris
Source: Reactome R-CFA-5654699

Inferred computationally, by protein orthology, from the curated human pathway; names of forms and residue numbers follow that pathway's proteins.

Parent pathway: Downstream signaling of activated FGFR2

References, PMID: 18840094, 9480847, 9045692, 8264585, 15863030, 7559490

Steps in order:

(1) Activated FGFR2 binds SHC1
Equation: Activated FGFR2 [plasma membrane] + SHC1-3 [cytosol] -> Activated FGFR2:SHC1 [plasma membrane]
Where:
  Activated FGFR2 = any of Activated FGFR2b homodimer bound to FGF, Activated FGFR2c homodimer bound to FGF
  Activated FGFR2b homodimer bound to FGF = any of Activated FGFR2b long homodimer, Activated FGFR2b short homodimer bound to FGF
  Activated FGFR2b long homodimer = complex of HS, 2 FGFR2b-binding FGFs, 2 p-8Y-FGFR2-3
  HS = heparan sulfate
  FGFR2b-binding FGFs = any of FGF1, FGF3, FGF10, FGF22
  p-8Y-FGFR2-3: with O4'-phospho-L-tyrosine at 467, O4'-phospho-L-tyrosine at 587, O4'-phospho-L-tyrosine at 589, O4'-phospho-L-tyrosine at 657, O4'-phospho-L-tyrosine at 658, O4'-phospho-L-tyrosine at 734, O4'-phospho-L-tyrosine at 770, O4'-phospho-L-tyrosine at 780
  Activated FGFR2b short homodimer bound to FGF = complex of 2 phospho-Phosphorylated Fibroblast growth factor receptor 2b short (FGFR2), HS, 2 FGFR2b-binding FGFs
  phospho-Phosphorylated Fibroblast growth factor receptor 2b short (FGFR2): with O4'-phospho-L-tyrosine at 465, O4'-phospho-L-tyrosine at 585, O4'-phospho-L-tyrosine at 587, O4'-phospho-L-tyrosine at 655, O4'-phospho-L-tyrosine at 656, O4'-phospho-L-tyrosine at 732, O4'-phospho-L-tyrosine at 768, O4'-phospho-L-tyrosine at 777
  Activated FGFR2c homodimer bound to FGF = any of Activated FGFR2c long homodimer, Activated FGFR2c short homodimer bound to FGF
  Activated FGFR2c long homodimer = complex of 2 p-8Y-FGFR2c long (FGFR2), HS, 2 FGFR2c-binding FGFs
  p-8Y-FGFR2c long (FGFR2): with O4'-phospho-L-tyrosine at 466, O4'-phospho-L-tyrosine at 586, O4'-phospho-L-tyrosine at 588, O4'-phospho-L-tyrosine at 656, O4'-phospho-L-tyrosine at 657, O4'-phospho-L-tyrosine at 733, O4'-phospho-L-tyrosine at 769, O4'-phospho-L-tyrosine at 779
  FGFR2c-binding FGFs = any of FGF1, FGF2(143-288) homologue A0A8I3NHF3, FGF4, FGF5-1, FGF6, FGF8-1, FGF9, FGF16, FGF17-1, FGF18, FGF20, GalNAc-T178-FGF23(25-251)
  GalNAc-T178-FGF23(25-251): with O-(N-acetylamino)galactosyl-L-threonine at 178
  Activated FGFR2c short homodimer bound to FGF = complex of HS, 2 p-8Y-FGFR2-5, 2 FGFR2c-binding FGFs
  p-8Y-FGFR2-5: with O4'-phospho-L-tyrosine at 464, O4'-phospho-L-tyrosine at 584, O4'-phospho-L-tyrosine at 586, O4'-phospho-L-tyrosine at 654, O4'-phospho-L-tyrosine at 655, O4'-phospho-L-tyrosine at 731, O4'-phospho-L-tyrosine at 767, O4'-phospho-L-tyrosine at 777
  Activated FGFR2:SHC1 = complex of Activated FGFR2, SHC1-3
References, PMID: 18840094, 9480847, 9045692, 7559490
Follows, from another pathway: Autocatalytic phosphorylation of FGFR2b (in FGFR2b ligand binding and activation); Autocatalytic phosphorylation of FGFR2c (in FGFR2c ligand binding and activation)
Leads to: step 2

(2) Activated FGFR2 phosphorylates SHC1
Equation: Activated FGFR2:SHC1 [plasma membrane] + 3 ATP [cytosol] -> Activated FGFR2:pY-SHC1 [plasma membrane] + 3 ADP [cytosol]
Enzyme or catalyst: Activated FGFR2:SHC1 [plasma membrane], protein tyrosine kinase activity (EC 2.7.10.2)
Where:
  Activated FGFR2:pY-SHC1 = complex of phospho-SHC1(156-583) {O4'-phospho-L-tyrosine at 194, O4'-phospho-L-tyrosine at 195, O4'-phospho-L-tyrosine at 272}, Activated FGFR2
References, PMID: 18840094, 9045692, 8264585, 7559490
Leads to: step 3

(3) Activated FGFR2:p-SHC1 binds GRB2:SOS1
Equation: Activated FGFR2:pY-SHC1 [plasma membrane] + GRB2-1:SOS1 [cytosol] -> Activated FGFR2:pY-SHC1:GRB2:SOS1 [plasma membrane]
Where:
  GRB2-1:SOS1 = complex of SOS1, GRB2-1
  Activated FGFR2:pY-SHC1:GRB2:SOS1 = complex of Activated FGFR2:pY-SHC1, GRB2-1:SOS1
References, PMID: 9480847, 9045692, 7559490
Leads to: step 4
Leads on, in another pathway, to: RAS GEFs promote RAS nucleotide exchange (in RAF/MAP kinase cascade)

(4) Activated FGFR2:p-SHC1:GRB2:SOS1 activates RAS nucleotide exchange
Equation: p21 RAS:GDP [plasma membrane] + GTP [cytosol] -> GDP [cytosol] + p21 RAS:GTP [plasma membrane]
Enzyme or catalyst: Activated FGFR2:pY-SHC1:GRB2:SOS1 [plasma membrane], guanyl-nucleotide exchange factor activity
Where:
  p21 RAS:GDP = complex of GDP, mature p21 RAS
  mature p21 RAS = any of S-Farn-Me-PalmS KRAS4A, S-Farn-Me PalmS NRAS, S-Farn-Me-2xPalmS HRAS
  S-Farn-Me-PalmS KRAS4A: with S-farnesyl-L-cysteine methyl ester at 186, S-palmitoyl-L-cysteine at 180
  S-Farn-Me PalmS NRAS: with S-farnesyl-L-cysteine methyl ester at 186, S-palmitoyl-L-cysteine at 181
  S-Farn-Me-2xPalmS HRAS: with S-farnesyl-L-cysteine methyl ester at 186, S-palmitoyl-L-cysteine at 181, S-palmitoyl-L-cysteine at 184
  p21 RAS:GTP = complex of GTP, mature p21 RAS
References, PMID: 8493579

Members (22): A0A8I3NHF3, FGF1, FGF10, FGF16, FGF17, FGF18, FGF20, FGF22, FGF23, FGF3, FGF4, FGF5, FGF6, FGF8, FGF9, FGFR2, GRB2, HRAS, KRAS, NRAS, SHC1, SOS1